Oxidative Phosphorylation in Candidatus Odyssella acanthamoebae
Subsystem of KBase model GCF_000742835.1, a genome-scale metabolic model of Candidatus Odyssella acanthamoebae. It holds 4 reactions and 11 genes.
The model file names no subsystems; reactions are grouped by the subsystem or pathway that their identifiers have in BiGG, VMH, KEGG or MetaCyc, so a group may be only a fragment of its pathway.

1. hydrogenase (ubiquinone-8: 2 protons), EC 1.18.99.1
   2 H+ [cytosol] + H2 [cytosol] + Ubiquinone-8 [cytosol] => 2 H+ [extracellular space] + Ubiquinol-8 [cytosol]
   Genes: ID47_RS02995

2. succinate dehyrdogenase
   FADH2 + Ubiquinone-8 => FAD + H+ + Ubiquinol-8  (cytosol)
   Genes: (ID47_RS05895 and ID47_RS05890) or ID47_RS05880 or ID47_RS05885

3. NAD(P) transhydrogenase, EC 1.6.1.1
   NADH [cytosol] + NADP [cytosol] + 2 H+ [extracellular space] <=> NAD [cytosol] + NADPH [cytosol] + 2 H+ [cytosol]
   Genes: ID47_RS03040 and ID47_RS03045 and ID47_RS03035

4. cytochrome oxidase bd (menaquinol-8: 2 protons)
   0.5 O2 [cytosol] + 2 H+ [cytosol] + Menaquinol 8 [cytosol] => H2O [cytosol] + 2 H+ [extracellular space] + Menaquinone 8 [cytosol]
   Genes: ID47_RS07880 or ID47_RS02995 or ID47_RS07875 or ID47_RS03000 or ID47_RS05880